# Inositol phosphate metabolism - Corynebacterium genitalium
KEGG pathway cgp00562
Organism: Corynebacterium genitalium (Prokaryotes > Bacteria > Actinomycetota > Corynebacterium)
Genes are placed on KEGG's reference pathway by orthology. The organism may not use every step.
Class: Metabolism > Carbohydrate metabolism

Reactions:
* 1D-myo-Inositol 3-phosphate => myo-Inositol. 1D-myo-Inositol 3-phosphate + H2O <=> myo-Inositol + Orthophosphate (R01187, EC 3.1.3.25). Catalysed by myo-inositol-1(or 4)-monophosphatase: KBP53_06820, KBP53_07560.
* Inositol 1-phosphate => myo-Inositol. Inositol 1-phosphate + H2O <=> myo-Inositol + Orthophosphate (R01185, EC 3.1.3.25). Catalysed by myo-inositol-1(or 4)-monophosphatase: KBP53_06820, KBP53_07560.
* Glycerone phosphate => D-Glyceraldehyde 3-phosphate. D-Glyceraldehyde 3-phosphate <=> Glycerone phosphate (R01015, EC 5.3.1.1). Catalysed by triosephosphate isomerase (TIM): tpiA (KBP53_06280).
* 1D-myo-Inositol 3-phosphate => 1-Phosphatidyl-1D-myo-inositol 3-phosphate. 1D-myo-Inositol 3-phosphate + CDP-diacylglycerol <=> 1-Phosphatidyl-1D-myo-inositol 3-phosphate + CMP (R13328, EC 2.7.8.-). Catalysed by phosphatidylinositol phosphate synthase: KBP53_06695.
* myo-Inositol 4-phosphate => myo-Inositol. myo-Inositol 4-phosphate + H2O <=> myo-Inositol + Orthophosphate (R01186, EC 3.1.3.25). Catalysed by myo-inositol-1(or 4)-monophosphatase: KBP53_06820, KBP53_07560.
